Pathway: DNA replication - Flavobacterium anhuiense
KEGG pathway fjg03030
Organism: Flavobacterium anhuiense (Prokaryotes > Bacteria > Bacteroidota > Flavobacterium)
Derived from the reference map by orthology, which does not show that the pathway is active here.
Class: Genetic Information Processing > Replication and repair

Genes
* polC_1 (BB050_00169): DNA polymerase III PolC-type [K02342; EC 2.7.7.7]
* BB050_00637: hypothetical protein [K02342; EC 2.7.7.7]
* polC_2 (BB050_00677): DNA polymerase III PolC-type [K02342; EC 2.7.7.7]
* BB050_02578: hypothetical protein [K02342; EC 2.7.7.7]
* polC_4 (BB050_03769): DNA polymerase III PolC-type [K02342; EC 2.7.7.7]
* BB050_04273: hypothetical protein [K02342; EC 2.7.7.7]
* dnaE_2 (BB050_01313): DNA polymerase III subunit alpha [K02337; EC 2.7.7.7]
* dnaX_2 (BB050_03058): DNA polymerase III subunit tau [K02343; EC 2.7.7.7]
* dnaX_1 (BB050_01622): DNA polymerase III subunit tau [K02341; EC 2.7.7.7]
* BB050_03825: DNA polymerase III subunit delta [K02340; EC 2.7.7.7]
* dnaN (BB050_03607): DNA polymerase III subunit beta [K02338; EC 2.7.7.7]
* dnaC (BB050_02464): Replicative DNA helicase [K02314; EC 5.6.2.3]
* dnaG (BB050_00822): DNA primase [K02316; EC 2.7.7.101]
* ssb_1 (BB050_01083): Single-stranded DNA-binding protein [K03111]
* ssb_2 (BB050_01715): Single-stranded DNA-binding protein [K03111]
* rnhA (BB050_01466): Ribonuclease HI [K03469; EC 3.1.26.4]
* rnhB (BB050_00680): Ribonuclease HII [K03470; EC 3.1.26.4]
* polA (BB050_00999): DNA polymerase I [K02335; EC 2.7.7.7]
* ligA (BB050_04296): DNA ligase [K01972; EC 6.5.1.2]
